Organism: Grimontia sedimenti. Proteins placed by automatic annotation (unreviewed entries).

Sub-pathway: glycine from L-threonine
Step 1 of 2: L-threonine 3-dehydrogenase (EC 1.1.1.103). Genes: tdh (G5S52_16510, A0A6M1RGD4)
  L-threonine + NAD(+) = (2S)-2-amino-3-oxobutanoate + NADH + H(+) [RHEA:13161]
Step 2 of 2: glycine C-acetyltransferase (EC 2.3.1.29). Genes: kbl (G5S52_16505, A0A6M1RAA3)
  glycine + acetyl-CoA = (2S)-2-amino-3-oxobutanoate + CoA [RHEA:20736]

Pathway: L-threonine degradation via oxydo-reductase pathway (amino-acid degradation) in Grimontia sedimenti.
